EMBL GEMs Mycobacterium simiae MO323: Membrane Lipid Metabolism
Organism: Mycobacterium simiae MO323
50 reactions and 37 genes.
The model file names no subsystems; reactions are grouped by the subsystem or pathway that their identifiers have in BiGG, VMH, KEGG or MetaCyc, so a group may be only a fragment of its pathway.

1. Acyl-CoA dehydrogenase (butanoyl-CoA) (ACOAD1f), EC 1.3.99.3
   Butanoyl-CoA + FAD <=> Crotonoyl-CoA + FADH2  (cytosol)
   Genes: WP_044509211.1 or WP_061556440.1 or WP_061556485.1 or WP_061556489.1 or WP_061556850.1 or WP_061557307.1 or WP_061558022.1 or WP_061558357.1 or WP_061559295.1

2. 3-hydroxyacyl-CoA dehydratase (3-hydroxybutanoyl-CoA) (ECOAH1), EC 4.2.1.55
   (S)-3-Hydroxybutanoyl-CoA <=> Crotonoyl-CoA + H2O  (cytosol)
   Genes: WP_061556734.1 or WP_061557058.1 or WP_061557745.1 or WP_061558112.1 or WP_061558170.1 or WP_061559296.1

3. Acyl-CoA dehydrogenase (hexanoyl-CoA) (ACOAD2f), EC 1.3.99.3
   FAD + Hexanoyl-CoA (n-C6:0CoA) <=> FADH2 + Trans-Hex-2-enoyl-CoA  (cytosol)
   Genes: WP_044509211.1 or WP_061556440.1 or WP_061556485.1 or WP_061556489.1 or WP_061556850.1 or WP_061557307.1 or WP_061558022.1 or WP_061558357.1 or WP_061559295.1

4. 3-hydroxyacyl-CoA dehydratase (3-hydroxyhexanoyl-CoA) (ECOAH2), EC 4.2.1.74
   (S)-3-Hydroxyhexanoyl-CoA <=> H2O + Trans-Hex-2-enoyl-CoA  (cytosol)
   Genes: WP_061556734.1 or WP_061557058.1 or WP_061557745.1 or WP_061558112.1 or WP_061558170.1 or WP_061559296.1

5. Acyl-CoA dehydrogenase (octanoyl-CoA) (ACOAD3f), EC 1.3.99.3
   FAD + Octanoyl-CoA (n-C8:0CoA) <=> FADH2 + Trans-Oct-2-enoyl-CoA  (cytosol)
   Genes: WP_044509211.1 or WP_061556440.1 or WP_061556485.1 or WP_061556489.1 or WP_061556850.1 or WP_061557307.1 or WP_061558022.1 or WP_061559295.1

6. 3-hydroxyacyl-CoA dehydratase (3-hydroxyoctanoyl-CoA) (ECOAH3), EC 4.2.1.74
   (S)-3-Hydroxyoctanoyl-CoA <=> H2O + Trans-Oct-2-enoyl-CoA  (cytosol)
   Genes: WP_061556734.1 or WP_061557058.1 or WP_061557745.1 or WP_061558112.1 or WP_061558170.1 or WP_061559296.1

7. Acyl-CoA dehydrogenase (dodecanoyl-CoA) (ACOAD5f), EC 1.3.99.3
   Dodecanoyl-CoA (n-C12:0CoA) + FAD => Trans-Dodec-2-enoyl-CoA + FADH2  (cytosol)
   Genes: WP_044509211.1 or WP_061556440.1 or WP_061556485.1 or WP_061556489.1 or WP_061556850.1 or WP_061557307.1 or WP_061558022.1 or WP_061559295.1

8. 3-hydroxyacyl-CoA dehydratase (3-hydroxydodecanoyl-CoA) (ECOAH5), EC 4.2.1.74
   (S)-3-Hydroxydodecanoyl-CoA <=> Trans-Dodec-2-enoyl-CoA + H2O  (cytosol)
   Genes: WP_061556734.1 or WP_061557745.1 or WP_061558112.1 or WP_061558170.1 or WP_061559296.1

9. Acyl-CoA dehydrogenase (tetradecanoyl-CoA) (ACOAD6f), EC 1.3.99.3
   FAD + Tetradecanoyl-CoA (n-C14:0CoA) <=> FADH2 + Trans-Tetradec-2-enoyl-CoA  (cytosol)
   Genes: WP_044509211.1 or WP_061556440.1 or WP_061556485.1 or WP_061556489.1 or WP_061556850.1 or WP_061557307.1 or WP_061558022.1 or WP_061559295.1

10. 3-cis-2-trans-enoyl-CoA isomerase (CTECOAI6), EC 5.3.3.8
   Tetradecenoyl-CoA (n-C14:1CoA) <=> Trans-Tetradec-2-enoyl-CoA  (cytosol)
   Genes: WP_061557745.1 or WP_061558112.1 or WP_061558170.1 or WP_061559296.1

11. 3-hydroxyacyl-CoA dehydratase (3-hydroxytetradecanoyl-CoA) (ECOAH6), EC 4.2.1.74
   (S)-3-Hydroxytetradecanoyl-CoA <=> H2O + Trans-Tetradec-2-enoyl-CoA  (cytosol)
   Genes: WP_061556734.1 or WP_061557058.1 or WP_061557745.1 or WP_061558112.1 or WP_061558170.1 or WP_061559296.1

12. Acyl-CoA dehydrogenase (octadecanoyl-CoA) (ACOAD8f)
   FAD + Stearoyl-CoA (n-C18:0CoA) <=> FADH2 + Trans-Octadec-2-enoyl-CoA  (cytosol)
   Genes: WP_044509211.1 or WP_061556440.1 or WP_061556485.1 or WP_061556489.1 or WP_061556850.1 or WP_061557307.1 or WP_061558022.1 or WP_061559295.1

13. 3-cis-2-trans-enoyl-CoA isomerase (CTECOAI8), EC 5.3.3.8
   Octadecenoyl-CoA (n-C18:1CoA) <=> Trans-Octadec-2-enoyl-CoA  (cytosol)
   Genes: WP_061557745.1 or WP_061558112.1 or WP_061558170.1 or WP_061559296.1

14. 3-hydroxyacyl-CoA dehydratase (3-hydroxyoctadecanoyl-CoA) (ECOAH8), EC 4.2.1.134
   (S)-3-Hydroxyoctadecanoyl-CoA <=> H2O + Trans-Octadec-2-enoyl-CoA  (cytosol)
   Genes: WP_061557745.1 or WP_061558112.1 or WP_061558170.1 or WP_061559296.1

15. 3-cis-2-trans-enoyl-CoA isomerase (CTECOAI7), EC 5.3.3.8
   Hexadecenoyl-CoA (n-C16:1CoA) <=> Trans-Hexadec-2-enoyl-CoA  (cytosol)
   Genes: WP_061557745.1 or WP_061558112.1 or WP_061558170.1 or WP_061559296.1

16. Acyl-CoA dehydrogenase (hexadecanoyl-CoA) (ACOAD7f), EC 1.3.99.3
   FAD + Palmitoyl-CoA (n-C16:0CoA) <=> FADH2 + Trans-Hexadec-2-enoyl-CoA  (cytosol)
   Genes: WP_044509211.1 or WP_061556440.1 or WP_061556485.1 or WP_061556489.1 or WP_061556850.1 or WP_061557307.1 or WP_061558022.1 or WP_061559295.1

17. 3-hydroxyacyl-CoA dehydratase (3-hydroxyhexadecanoyl-CoA) (ECOAH7), EC 4.2.1.74
   (S)-3-Hydroxyhexadecanoyl-CoA <=> H2O + Trans-Hexadec-2-enoyl-CoA  (cytosol)
   Genes: WP_061556734.1 or WP_061557058.1 or WP_061557745.1 or WP_061558112.1 or WP_061558170.1 or WP_061559296.1

18. Acetyl-CoA C-acetyltransferase (ACACT1r), EC 2.3.1.9
   2 Acetyl-CoA <=> Acetoacetyl-CoA + CoA  (cytosol)
   Genes: WP_044507717.1 or WP_061556167.1 or WP_061556487.1 or WP_061556516.1 or WP_061556986.1 or WP_061558021.1 or WP_061559007.1 or WP_061559790.1 or WP_082811493.1 or WP_082811521.1

19. 3-hydroxyacyl-CoA dehydrogenase (acetoacetyl-CoA) (HACD1), EC 1.1.1.35
   Acetoacetyl-CoA + H+ + NADH <=> (S)-3-Hydroxybutanoyl-CoA + NAD+  (cytosol)
   Genes: WP_061558112.1 or WP_061558561.1

20. 3-hydroxyacyl-CoA dehydrogenase (acetoacetyl-CoA) (HACD1i), EC 1.1.1.35
   (S)-3-Hydroxybutanoyl-CoA + NAD+ => Acetoacetyl-CoA + H+ + NADH  (cytosol)
   Genes: WP_061556657.1 or WP_061558112.1

21. 3-ketoacyl-CoA thiolase (KAT1), EC 2.3.1.9
   Acetoacetyl-CoA + CoA => 2 Acetyl-CoA  (cytosol)
   Genes: WP_044507717.1 or WP_061558021.1 or WP_061559790.1

22. Acetyl-CoA C-acyltransferase (butanoyl-CoA) (r) (ACACT2r), EC 2.3.1.9
   Acetyl-CoA + Butanoyl-CoA <=> 3-Oxohexanoyl-CoA + CoA  (cytosol)
   Genes: WP_044507717.1 or WP_061556487.1 or WP_061558021.1 or WP_061559790.1 or WP_082811493.1 or WP_082811521.1

23. 3-hydroxyacyl-CoA dehydrogenase (3-oxohexanoyl-CoA) (HACD2), EC 1.1.1.35
   3-Oxohexanoyl-CoA + H+ + NADH <=> (S)-3-Hydroxyhexanoyl-CoA + NAD+  (cytosol)
   Genes: WP_061558112.1 or WP_061558561.1

24. 3-hydroxyacyl-CoA dehydrogenase (3-oxohexanoyl-CoA) (HACD2i), EC 1.1.1.35
   (S)-3-Hydroxyhexanoyl-CoA + NAD+ => 3-Oxohexanoyl-CoA + H+ + NADH  (cytosol)
   Genes: WP_061556657.1 or WP_061558112.1

25. Acetyl-CoA C-acyltransferase (hexanoyl-CoA) (r) (ACACT3r), EC 2.3.1.9
   Acetyl-CoA + Hexanoyl-CoA (n-C6:0CoA) <=> 3-Oxooctanoyl-CoA + CoA  (cytosol)
   Genes: WP_044507717.1 or WP_061556487.1 or WP_061558021.1 or WP_061559790.1 or WP_082811493.1 or WP_082811521.1

26. 3-hydroxyacyl-CoA dehydrogenase (3-oxooctanoyl-CoA) (HACD3), EC 1.1.1.35
   3-Oxooctanoyl-CoA + H+ + NADH <=> (S)-3-Hydroxyoctanoyl-CoA + NAD+  (cytosol)
   Genes: WP_061558112.1 or WP_061558561.1

27. 3-hydroxyacyl-CoA dehydrogenase (3-oxooctanoyl-CoA) (HACD3i), EC 1.1.1.35
   (S)-3-Hydroxyoctanoyl-CoA + NAD+ => 3-Oxooctanoyl-CoA + H+ + NADH  (cytosol)
   Genes: WP_061556657.1 or WP_061558112.1

28. Acetyl-CoA C-acyltransferase (octanoyl-CoA) (r) (ACACT4r), EC 2.3.1.9
   Acetyl-CoA + Octanoyl-CoA (n-C8:0CoA) <=> 3-Oxodecanoyl-CoA + CoA  (cytosol)
   Genes: WP_044507717.1 or WP_061556487.1 or WP_061558021.1 or WP_061559790.1 or WP_082811493.1 or WP_082811521.1

29. 3-hydroxyacyl-CoA dehydrogenase (3-oxodecanoyl-CoA) (HACD4), EC 1.1.1.35
   3-Oxodecanoyl-CoA + H+ + NADH <=> (S)-3-Hydroxydecanoyl-CoA + NAD+  (cytosol)
   Genes: WP_061558112.1 or WP_061558561.1

30. 3-hydroxyacyl-CoA dehydratase (3-hydroxydecanoyl-CoA) (ECOAH4), EC 4.2.1.74
   (S)-3-Hydroxydecanoyl-CoA <=> Trans-Dec-2-enoyl-CoA + H2O  (cytosol)
   Genes: WP_061556734.1 or WP_061557058.1 or WP_061557745.1 or WP_061558112.1 or WP_061558170.1 or WP_061559296.1

31. Acyl-CoA dehydrogenase (decanoyl-CoA) (ACOAD4f), EC 1.3.99.3
   Decanoyl-CoA (n-C10:0CoA) + FAD <=> Trans-Dec-2-enoyl-CoA + FADH2  (cytosol)
   Genes: WP_044509211.1 or WP_061556440.1 or WP_061556485.1 or WP_061556489.1 or WP_061556850.1 or WP_061557307.1 or WP_061558022.1 or WP_061559295.1

32. 3-hydroxyacyl-CoA dehydrogenase (3-oxodecanoyl-CoA) (HACD4i), EC 1.1.1.35
   (S)-3-Hydroxydecanoyl-CoA + NAD+ => 3-Oxodecanoyl-CoA + H+ + NADH  (cytosol)
   Genes: WP_061556657.1 or WP_061558112.1

33. Acetyl-CoA C-acyltransferase (dodecanoyl-CoA) (r) (ACACT6r), EC 2.3.1.9
   Acetyl-CoA + Dodecanoyl-CoA (n-C12:0CoA) <=> 3-Oxotetradecanoyl-CoA + CoA  (cytosol)
   Genes: WP_044507717.1 or WP_061556487.1 or WP_061558021.1 or WP_061559790.1 or WP_082811493.1 or WP_082811521.1

34. 3-hydroxyacyl-CoA dehydrogenase (3-oxotetradecanoyl-CoA) (HACD6), EC 1.1.1.35
   3-Oxotetradecanoyl-CoA + H+ + NADH <=> (S)-3-Hydroxytetradecanoyl-CoA + NAD+  (cytosol)
   Genes: WP_061558112.1 or WP_061558561.1

35. 3-hydroxyacyl-CoA dehydrogenase (3-oxotetradecanoyl-CoA) (HACD6i), EC 1.1.1.35
   (S)-3-Hydroxytetradecanoyl-CoA + NAD+ => 3-Oxotetradecanoyl-CoA + H+ + NADH  (cytosol)
   Genes: WP_061556657.1 or WP_061558112.1

36. Acetyl-CoA C-acyltransferase (tetradecanoyl-CoA) (r) (ACACT7r), EC 2.3.1.9
   Acetyl-CoA + Tetradecanoyl-CoA (n-C14:0CoA) <=> 3-Oxohexadecanoyl-CoA + CoA  (cytosol)
   Genes: WP_044507717.1 or WP_061556487.1 or WP_061558021.1 or WP_061559790.1 or WP_082811493.1 or WP_082811521.1

37. 3-hydroxyacyl-CoA dehydrogenase (3-oxohexadecanoyl-CoA) (HACD7), EC 1.1.1.35
   3-Oxohexadecanoyl-CoA + H+ + NADH <=> (S)-3-Hydroxyhexadecanoyl-CoA + NAD+  (cytosol)
   Genes: WP_061558112.1 or WP_061558561.1

38. 3-hydroxyacyl-CoA dehydrogenase (3-oxohexadecanoyl-CoA) (HACD7i), EC 1.1.1.35
   (S)-3-Hydroxyhexadecanoyl-CoA + NAD+ => 3-Oxohexadecanoyl-CoA + H+ + NADH  (cytosol)
   Genes: WP_061556657.1 or WP_061558112.1

39. Acetyl-CoA acyltransferase (hexadecanoyl-CoA), (r) (ACACT8r)
   3-Oxooctadecanoyl-CoA + CoA <=> Acetyl-CoA + Palmitoyl-CoA (n-C16:0CoA)  (cytosol)
   Genes: WP_044507717.1 or WP_061556487.1 or WP_061558021.1 or WP_061559790.1 or WP_082811493.1 or WP_082811521.1

40. Acetyl-CoA carboxylase (ACCOAC), EC 6.4.1.2
   Acetyl-CoA + ATP + Bicarbonate => ADP + H+ + Malonyl-CoA + Phosphate  (cytosol)
   Genes: (WP_044512934.1 and WP_061557604.1) or (WP_061557012.1 and WP_061558485.1) or (WP_061558484.1 and WP_061558485.1)

41. Malonyl-CoA-ACP transacylase (MCOATA), EC 2.3.1.86
   Acyl carrier protein + Malonyl-CoA <=> CoA + Malonyl-[acyl-carrier protein]  (cytosol)
   Genes: WP_061556111.1 or WP_061558306.1

42. Beta-ketoacyl-ACP synthase (KAS14), EC 2.3.1.86
   Acetyl-ACP + H+ + Malonyl-[acyl-carrier protein] => Acyl carrier protein + Acetoacetyl-ACP + CO2  (cytosol)
   Genes: WP_061555471.1 or WP_061558355.1

43. Acetyl-CoA ACP transacylase (ACOATA), EC 2.3.1.86
   Acyl carrier protein + Acetyl-CoA <=> Acetyl-ACP + CoA  (cytosol)
   Genes: WP_061555471.1 or WP_061556662.1 or WP_061558355.1

44. Beta-ketoacyl-ACP synthase (2) (KAS15), EC 2.3.1.180
   Acetyl-CoA + H+ + Malonyl-[acyl-carrier protein] => Acetoacetyl-ACP + CO2 + CoA  (cytosol)
   Genes: WP_061555471.1 or WP_061556662.1

45. Malonyl-ACP decarboxylase (MACPD), EC 4.1.1.87
   H+ + Malonyl-[acyl-carrier protein] => Acetyl-ACP + CO2  (cytosol)
   Genes: WP_061555471.1

46. Acetyl-CoA C-acyltransferase (decanoyl-CoA) (r) (ACACT5r), EC 2.3.1.9
   3-Oxododecanoyl-CoA + CoA => Acetyl-CoA + Decanoyl-CoA (n-C10:0CoA)  (cytosol)
   Genes: WP_044507717.1 or WP_061556487.1 or WP_061558021.1 or WP_061559790.1 or WP_082811493.1 or WP_082811521.1

47. 3-hydroxyacyl-CoA dehydrogenase (3-oxododecanoyl-CoA) (HACD5), EC 1.1.1.35
   3-Oxododecanoyl-CoA + H+ + NADH <=> (S)-3-Hydroxydodecanoyl-CoA + NAD+  (cytosol)
   Genes: WP_061558112.1 or WP_061558561.1

48. 3-hydroxyacyl-CoA dehydrogenase (3-oxododecanoyl-CoA) (HACD5i), EC 1.1.1.35
   (S)-3-Hydroxydodecanoyl-CoA + NAD+ => 3-Oxododecanoyl-CoA + H+ + NADH  (cytosol)
   Genes: WP_061556657.1 or WP_061558112.1

49. 3-hydroxyacyl-CoA dehydrogenase (3-oxooctadecanoyl-CoA), peroxisomal (HACD8), EC 1.1.1.35
   3-Oxooctadecanoyl-CoA + H+ + NADH <=> (S)-3-Hydroxyoctadecanoyl-CoA + NAD+  (cytosol)
   Genes: WP_061558112.1 or WP_061558561.1

50. 3-hydroxyacyl-CoA dehydrogenase (3-oxooctadecanoyl-CoA) (HACD8i), EC 1.1.1.35
   (S)-3-Hydroxyoctadecanoyl-CoA + NAD+ => 3-Oxooctadecanoyl-CoA + H+ + NADH  (cytosol)
   Genes: WP_061558112.1